EMBL GEMs Balneola vulgaris DSM 17893: Amino acids and related molecules
Organism: Balneola vulgaris DSM 17893
13 reactions and 8 genes.
The model file names no subsystems; reactions are grouped by the subsystem or pathway that their identifiers have in BiGG, VMH, KEGG or MetaCyc, so a group may be only a fragment of its pathway.

1. Imidazole glycerol 3 phosphate synthase, EC 2.4.2.-, 4.1.3.-, 4.3.2.
   L-Glutamine + 5-[(5-phospho-1-deoxyribulos-1-ylamino)methylideneamino]-1-(5-phosphoribosyl)imidazole-4-carboxamide => 5-Amino-1-(5-Phospho-D-ribosyl)imidazole-4-carboxamide + D-erythro-1-(Imidazol-4-yl)glycerol 3-phosphate + L-Glutamate + 2 H+  (cytosol)
   Genes: WP_018127962.1

2. Histidinol phosphate transaminase, EC 2.6.1.9
   L-Glutamate + 3-(Imidazol-4-yl)-2-oxopropyl phosphate => 2-Oxoglutarate + H+ + L-Histidinol phosphate  (cytosol)
   Genes: WP_018128021.1

3. Imidazolonepropionase, EC 3.5.2, 3.5.2.7
   H2O + 4-Imidazolone-5-propanoate => N-Formimidoyl-L-glutamate  (cytosol)
   Genes: WP_018127458.1

4. Methylmalonate semialdehyde dehydrogenase  acylating
   CoA + NAD+ + S Methylmalonate semialdehyde => CO2 + NADH + Propanoyl-CoA  (cytosol)

5. Ornithine carbamoyltransferase, EC 2.1.3.3
   Carbamoyl phosphate + L Ornithine <=> L-Citrulline + H+ + Phosphate  (cytosol)
   Genes: WP_018126267.1

6. Phosphoribosyl AMP cyclohydrolase, EC 3.5.4.19
   H+ + H2O + 1-(5-Phosphoribosyl)-AMP => 1-(5-Phosphoribosyl)-5-[(5-phosphoribosylamino)methylideneamino]imidazole-4-carboxamide  (cytosol)
   Genes: WP_018127694.1

7. 5 deoxyribos 5 ylhomocysteinase, EC 4.4.1.21
   H2O + S-Ribosyl-L-homocysteine => L-Homocysteine + D-Ribose  (cytosol)

8. O succinylhomoserine lyase  methanethiol, EC 4.2.99.9
   O-Succinyl-L-homoserine + Methanethiol => H+ + L-Methionine + Succinate  (cytosol)

9. L methionine R oxide  H2O2
   Hydrogen peroxide + L-Methionine => H2O + L methionine R oxide  (cytosol)
   Genes: WP_018126475.1

10. L methionine R oxide reductase  trdrd
   Reduced thioredoxin + L methionine R oxide => H2O + L-Methionine + Oxidized thioredoxin  (cytosol)
   Genes: WP_018126475.1

11. L methionine S oxide reductase  H2O2
   Hydrogen peroxide + L-Methionine => H2O + L Methionine S oxide  (cytosol)
   Genes: WP_018128520.1

12. L methionine S oxide reductase  trdrd, EC 1.8.4.13, 1.8.4.14
   Reduced thioredoxin + L Methionine S oxide => H2O + L-Methionine + Oxidized thioredoxin  (cytosol)
   Genes: WP_018128520.1

13. Tryptophanase  L cysteine, EC 4.4.1.1, 4.4.1.28, 4.4.1.8
   L-Cysteine + H2O => H+ + Hydrogen sulfide + Ammonium + Pyruvate  (cytosol)
   Genes: WP_018127157.1

Genes: WP_018128021.1, WP_018127962.1, WP_018127458.1, WP_018126475.1, WP_018128520.1, WP_018126267.1, WP_018127694.1, WP_018127157.1